Suberin biosynthesis

Organism: Pistacia vera
Source: Plant Reactome R-PVE-1119418; GO: suberin biosynthetic process (GO:0010345)

Inferred computationally, by protein orthology, from the curated rice pathway; names of forms and residue numbers follow that pathway's proteins.

Parent pathway: Secondary metabolism

Steps, following the curated links (steps without a link are placed after those that make their inputs):

1. Phenylalanine ammonia-lyase
Inputs: L-Phe
Outputs: NH3 + trans-cinnamate
Compartment: cytosol
Catalysed by: Homologues of phenylalanine ammonia-lyase (LOC_OS04G43760.1), phenylalanine ammonia-lyase activity (EC 4.3.1.24)
Where:
  L-Phe = L-phenylalanine zwitterion
  trans-cinnamate = trans-cinnamic acid
  Homologues of phenylalanine ammonia-lyase (LOC_OS04G43760.1) = any of EVM0015660, LOC116144389, EVM0030666, LOC116143896, LOC116144459, LOC116115436
Follows, from another pathway: aromatic amino acid transferase (in Phenylalanine biosynthesis I)
Leads to: step 2

2. Trans-cinnamate 4-monooxygenase
Inputs: trans-cinnamate + O2 + NADPH + H+
Outputs: H2O + NADP+ + 4-coumarate
Compartment: cytosol
Catalysed by: LOC116118220, trans-cinnamate 4-monooxygenase activity (EC 1.14.14.91)
Where:
  4-coumarate = trans-4-coumaric acid

3. ferulate+coenzyme A+ATP->feruloyl-CoA+AMP+diphosphate
Inputs: ATP + CoA-SH + ferulate
Outputs: AMP + PPi + feruloyl-CoA
Compartment: cytosol
Catalysed by: AMP-binding domain containing protein (LOC_OS02G46970.1), CoA-ligase activity
Where:
  CoA-SH = coenzyme A(4-)
  ferulate = trans-ferulic acid
  feruloyl-CoA = trans-feruloyl-CoA
  AMP-binding domain containing protein (LOC_OS02G46970.1) = any of LOC116106366, Homologues of 4 coumarate-CoA ligase like 1 (LOC_OS08G14760.1)
  Homologues of 4 coumarate-CoA ligase like 1 (LOC_OS08G14760.1) = any of LOC116115888, LOC116115279

4. caffeate+coenzyme A+ATP->caffeoyl-CoA+AMP+diphosphate
Inputs: ATP + CoA-SH + caffeate
Outputs: AMP + PPi + caffeoyl-CoA
Compartment: cytosol
Catalysed by: AMP-binding domain containing protein (LOC_OS02G46970.1), CoA-ligase activity
Where:
  caffeate = cis-caffeic acid

Members (10): EVM0015660, EVM0030666, LOC116106366, LOC116115279, LOC116115436, LOC116115888, LOC116118220, LOC116143896, LOC116144389, LOC116144459